Clusters of the STRING functional association network
Organism: Equus caballus

CD22 mediated BCR regulation, and FCGR activation: F6RZJ5_HORSE, F7DYE0_HORSE, ENSECAP00000047587, ENSECAP00000049824, ENSECAP00000052758
Mixed, incl. Tumor necrosis factor receptor 13C/17, and Positive regulation of germinal center formation: POU2AF1, VPREB3, TNFSF13B, TNFRSF17, MZB1, TNFRSF13B, MS4A1, TNFRSF13C, FCRLA, TNFSF12, FCMR
Mixed, incl. POU domain, class 2, associating factor 1, and TLR4 regulator and MIR-interacting MSAP: POU2AF1, VPREB3, MZB1, MS4A1, FCRLA, FCMR
Tumor necrosis factor receptor 13C/17, and Positive regulation of germinal center formation: TNFSF13B, TNFRSF17, TNFRSF13B, TNFRSF13C, TNFSF12
Membrane-spanning 4-domains subfamily A: F6XYF0_HORSE, MS4A5, LOC100061154, MS4A12, MS4A15
Mostly uncharacterized, incl. Immunoglobulin C1-set domain, and PTW/PP1 phosphatase complex: LOC100071886, OR10G3, OR10G2, OR4E2, TRDC, F6RL85_HORSE, ENSECAP00000033309, TRAV24, TRDV2, TOX4, TRDV3
Immunoglobulin C1-set domain, and Immunoglobulin V-Type: OR10G2, TRDC, TRAV24, TRDV2, TRDV3
Immunoglobulin V-Type, and FCGR activation: F6Z9D1_HORSE, F7BE48_HORSE, F6Q422_HORSE, LOC100055685, ENSECAP00000042504
Cell surface glycoprotein CD200 receptor, and OX-2 membrane glycoprotein, immunoglobulin variable domain: F6QMH0_HORSE, CD200, CD200R1, ENSECAP00000026759, ENSECAP00000033274
Peptide antigen binding: F6Q5R1_HORSE, F6ZVT1_HORSE, F6YKZ3_HORSE, ENSECAP00000023318, ENSECAP00000043570
Mixed, incl. Protein of unknown function (DUF1115), and Keratin-associated matrix: MEGF9, FCGRT, LOC100071420, RWDD2B, F7DDY6_HORSE, ENSECAP00000028233, FCAMR, KLRG2, LOC100060538, KRTAP19-4
Mixed, incl. Protein of unknown function (DUF1115), and IgG binding: MEGF9, FCGRT, RWDD2B, FCAMR, KLRG2
Keratin-associated matrix, and Immunoglobulin C-Type: LOC100071420, F7DDY6_HORSE, ENSECAP00000028233, LOC100060538, KRTAP19-4
Mixed, incl. Immunoglobulin C-Type: LOC100063279, LOC100071297, ENSECAP00000034656, ENSECAP00000038190, LOC100066210
RNA polymerase II preinitiation complex assembly: TAF5, TAF1, TAF10, TAF6, TAF7L, TAF4, TAF8, TAF13, TAF12, TAF2
Mixed, incl. Signal regulatory protein family interactions, and Protein of unknown function (DUF1115): C7H11orf71, LOC100072508, LOC100072514, ZNF652, MACC1, ZBTB47, RNF103, RWDD2A, GUCD1, LOC100067431, LOC100053159
Mixed, incl. Protein of unknown function (DUF1115), and Signal regulatory protein family interactions: C7H11orf71, ZBTB47, RNF103, RWDD2A, LOC100067431
Transcription factor TFTC complex: TAF5, TAF6, TAF4, TAF8, TAF12
Mixed, incl. Variant SH3 domain, and Guanylate cyclase activity: LOC100072508, LOC100072514, ZNF652, MACC1, GUCD1
Mixed, incl. CD209-like, C-type lectin-like domain, and GPVI-mediated activation cascade: CLEC1B, C5AR1, CLEC4E, FCER1A, OIT3, CLEC1A, FCER1G, SPIC, CLEC4D, SCART1, MRC2, GP2, CD163, C1QTNF6, CD207, LOC100065558, MPIG6B, GP6, F6ZJ28_HORSE, CLEC4F, ASGR2, PLA2R1, ASGR1, MRC1, ENSECAP00000024650, CD5L, LOC102147467, LOC100072933, VSIG4, LOC100630090, MS4A2, CLECL1, TIMD4, PDPN, ENSECAP00000046319, CLEC6A, ENSECAP00000048085
Mixed, incl. CD209-like, C-type lectin-like domain, and GPVI-mediated activation cascade: CLEC1B, C5AR1, CLEC4E, FCER1A, CLEC1A, FCER1G, CLEC4D, SCART1, MRC2, GP2, CD163, C1QTNF6, MPIG6B, GP6, F6ZJ28_HORSE, ASGR2, PLA2R1, ASGR1, MRC1, ENSECAP00000024650, LOC102147467, LOC100072933, LOC100630090, MS4A2, CLECL1, PDPN, ENSECAP00000046319, CLEC6A, ENSECAP00000048085
Dectin-2 family, and GPVI-mediated activation cascade: CLEC1B, CLEC4E, FCER1A, CLEC1A, FCER1G, CLEC4D, MPIG6B, GP6, ENSECAP00000024650, MS4A2, PDPN, CLEC6A
Fc-epsilon receptor I complex, and Response to yeast: FCER1A, FCER1G, GP6, ENSECAP00000024650, MS4A2, CLEC6A
Mixed, incl. Hepatic lectin, N-terminal domain, and Fibronectin type 2 domain: SCART1, MRC2, GP2, CD163, F6ZJ28_HORSE, ASGR2, PLA2R1, ASGR1, MRC1, LOC102147467, LOC100072933, LOC100630090, CLECL1, ENSECAP00000048085
Fibronectin type 2 domain, and Zona pellucida domain, conserved site: MRC2, GP2, CD163, PLA2R1, MRC1, ENSECAP00000048085
Natural killer cell receptor-like, C-type lectin-like domain: SCART1, F6ZJ28_HORSE, LOC102147467, LOC100630090, CLECL1
Mixed, incl. Regulation of complement activation, alternative pathway, and CD209-like, C-type lectin-like domain: SPIC, CD207, CD5L, VSIG4, TIMD4
RNA polymerase II preinitiation complex assembly: TAF1, TAF10, TAF7L, TAF13, TAF2
Mixed, incl. Macrophage proliferation, and Scavenging by Class H Receptors: GAS6, TMEM119, P2RY13, CSF1R, C1QL4, FGL1, CD300LF, LOC100060591, LOC100630791, CD300LB, STAB1, SALL1, AXL, F6SD45_HORSE, IL34, TREML1, OLFML3, TREM2, STAB2, CD93, TREML2, TREM1, CSF1, TYRO3, SCARF1, P2RY12, MERTK, MEGF10, SPARC, TYROBP
Mixed, incl. Macrophage proliferation, and Vagina development: GAS6, TMEM119, P2RY13, CSF1R, FGL1, CD300LF, LOC100060591, LOC100630791, CD300LB, SALL1, AXL, F6SD45_HORSE, IL34, TREML1, OLFML3, TREM2, TREML2, TREM1, CSF1, TYRO3, P2RY12, MERTK, MEGF10, TYROBP
Mixed, incl. Macrophage proliferation, and Vagina development: GAS6, TMEM119, P2RY13, CSF1R, SALL1, AXL, IL34, OLFML3, CSF1, TYRO3, P2RY12, MERTK, MEGF10
Mixed, incl. G protein-coupled ADP receptor activity, and Serpentine type 7TM GPCR chemoreceptor Srv: TMEM119, P2RY13, SALL1, OLFML3, P2RY12
Vagina development, and Regulation of renal albumin absorption: GAS6, AXL, TYRO3, MERTK, MEGF10
Mixed, incl. Negative regulation of MyD88-dependent toll-like receptor signaling pathway, and Microglial cell activation involved in immune response: FGL1, CD300LF, LOC100060591, LOC100630791, CD300LB, F6SD45_HORSE, TREML1, TREM2, TREML2, TREM1, TYROBP
Microglial cell activation involved in immune response, and Neutrophil-mediated killing of gram-negative bacterium: CD300LB, TREM2, TREML2, TREM1, TYROBP
Scavenging by Class H Receptors, and MEGF10/SREC1/2-like: C1QL4, STAB1, STAB2, CD93, SCARF1, SPARC
Mixed, incl. Caldesmon, and CD209 (DC-SIGN) signaling: CLEC2B, TMPRSS11D, CD209, BAHCC1, LOC100066738, KSR1, TMPRSS13, LSP1
Mixed, incl. Immunoglobulin, and Spermadhesin: CD6, ILT11B, F7BGV9_HORSE, LILRA, LOC100054321, LENG8, ALCAM, SIGLECL1, BPIFC, CDCP1, LOC102149178, ENSECAP00000024095, ILT11A, OSCAR, ENSECAP00000030074, LOC100051526, VSTM1, LOC102148134, LAIR1, CDC42EP5, ENSECAP00000041143, TTYH1, LOC100054075, ENSECAP00000050352, LOC100051733, ENSECAP00000053408
Mixed, incl. MHC class I receptor activity, and IgG binding: ILT11B, F7BGV9_HORSE, LILRA, LOC100054321, LENG8, ENSECAP00000024095, ILT11A, OSCAR, LOC100051526, VSTM1, LAIR1, CDC42EP5, ENSECAP00000041143, TTYH1, LOC100054075, ENSECAP00000050352, LOC100051733, ENSECAP00000053408
IgG binding, and MHC class I receptor activity: ILT11B, F7BGV9_HORSE, LOC100054321, ENSECAP00000024095, ILT11A, OSCAR, LOC100051526, ENSECAP00000041143, LOC100054075, LOC100051733
